MapMan bin: Chromatin organisation > DNA methylation > RNA-directed DNA methylation (RdDM) pathway > non-canonical RdDM pathway
Species: Triticum dicoccoides
Database: MapMan bin assignment (PLAZA 5.0)
Identifier: 12.5.1.15
Parent bin: Chromatin organisation > DNA methylation > RNA-directed DNA methylation (RdDM) pathway
Child terms with annotated genes: Chromatin organisation > DNA methylation > RNA-directed DNA methylation (RdDM) pathway > non-canonical RdDM pathway > protein factor (NERD) (6); Chromatin organisation > DNA methylation > RNA-directed DNA methylation (RdDM) pathway > non-canonical RdDM pathway > siRNA-binding factor (AGO2) (2)

Chromatin organisation > DNA methylation > RNA-directed DNA methylation (RdDM) pathway > non-canonical RdDM pathway > protein factor (NERD) (6):
TRIDC1BG033780 TRIDC4BG064000 TRIDC5AG078470 TRIDC1AG027190 LOC119302581 LOC119311258

Chromatin organisation > DNA methylation > RNA-directed DNA methylation (RdDM) pathway > non-canonical RdDM pathway > siRNA-binding factor (AGO2) (2):
LOC119356187 LOC119365344
